# Biotin metabolism - Bacillus mycoides WSBC 10204
KEGG pathway bww00780
Organism: Bacillus mycoides WSBC 10204 (Prokaryotes > Bacteria > Bacilli > Bacillus)
Genes are placed on KEGG's reference pathway by orthology. The organism may not use every step.
Class: Metabolism > Metabolism of cofactors and vitamins

Biotin (vitamin H or vitamin B7) is the essential cofactor of biotin-dependent carboxylases, such as pyruvate carboxylase and acetyl-CoA carboxylase. Mammals cannot synthesize biotin, while in bacteria, fungi, and plants it is synthesized from pimelate thioester through different pathways. In E. coli and many organisms, pimelate thioester is derived from malonyl-ACP. The pathway starts with the methylation to malonyl-ACP methyl ester, followed by the fatty acid chain elongation cycle to form pimeloyl-ACP methyl ester, which is then demethylated to form pimeloyl-ACP. Pimeloyl-ACP is converted to biotin through the final four steps in the biotin bicyclic ring assembly, which are conserved among biotin-producing organisms. In B. subtilis, biotin is derived from pimeloyl-ACP formed by oxidative cleavage of long-chain acyl-ACPs. Some bacteria synthesize biotin from pimeloyl-CoA derived from pimelate. Biotin is covalently attached to biotin-dependent carboxylase by biotin protein ligase, also known as holocarboxylase synthase in mammals, to form an active holocarboxylase. After degradation of the biotinylated carboxylase into biocytin, it is further degraded by biotinidase to release free biotin, which is recycled in holocarboxylase synthesis. Biotin is catabolized by beta-oxidation of the valeric acid side chain or oxidation of sulfur in the heterocyclic ring.

## Pimeloyl-ACP biosynthesis, BioC-BioH pathway, malonyl-ACP => pimeloyl-ACP (module M00572, complete in this genome)
(1) Malonyl-[acyl-carrier protein] => Malonyl-[acp] methyl ester. S-Adenosyl-L-methionine + Malonyl-[acyl-carrier protein] <=> S-Adenosyl-L-homocysteine + Malonyl-[acp] methyl ester (R09543, EC 2.1.1.197). Catalysed by malonyl-CoA O-methyltransferase: bioC (bwei_0833).
(2) Malonyl-[acp] methyl ester => 3-Ketoglutaryl-[acp] methyl ester. Malonyl-[acp] methyl ester + Malonyl-[acyl-carrier protein] <=> 3-Ketoglutaryl-[acp] methyl ester + CO2 + Acyl-carrier protein (R10115, EC 2.3.1.179). Catalysed by 3-oxoacyl-[acyl-carrier-protein] synthase II: fabF (bwei_3826).
(3) 3-Ketoglutaryl-[acp] methyl ester => 3-Hydroxyglutaryl-[acp] methyl ester. 3-Ketoglutaryl-[acp] methyl ester + NADPH + H+ <=> 3-Hydroxyglutaryl-[acp] methyl ester + NADP+ (R10116, EC 1.1.1.100). Catalysed by 3-oxoacyl-[acyl-carrier protein] reductase: bwei_0268, bwei_1106, bwei_1172, bwei_1384, bwei_1600, bwei_1850, bwei_3177.
(4) 3-Hydroxyglutaryl-[acp] methyl ester => Enoylglutaryl-[acp] methyl ester. 3-Hydroxyglutaryl-[acp] methyl ester <=> Enoylglutaryl-[acp] methyl ester + H2O (R10117, EC 4.2.1.59). Catalysed by 3-hydroxyacyl-[acyl-carrier-protein] dehydratase: fabZ1 (bwei_2125), fabZ2 (bwei_4507).
(5) Enoylglutaryl-[acp] methyl ester => Glutaryl-[acp] methyl ester. Enoylglutaryl-[acp] methyl ester + NADPH + H+ <=> Glutaryl-[acp] methyl ester + NADP+ (R10118, EC 1.3.1.10). Catalysed by enoyl-[acyl-carrier protein] reductase I: fabI (bwei_3783).
(6) Glutaryl-[acp] methyl ester => 3-Ketopimeloyl-[acp] methyl ester. Glutaryl-[acp] methyl ester + Malonyl-[acyl-carrier protein] <=> 3-Ketopimeloyl-[acp] methyl ester + CO2 + Acyl-carrier protein (R10119, EC 2.3.1.179). Catalysed by 3-oxoacyl-[acyl-carrier-protein] synthase II: fabF.
(7) 3-Ketopimeloyl-[acp] methyl ester => 3-Hydroxypimeloyl-[acp] methyl ester. 3-Ketopimeloyl-[acp] methyl ester + NADPH + H+ <=> 3-Hydroxypimeloyl-[acp] methyl ester + NADP+ (R10120, EC 1.1.1.100). Catalysed by 3-oxoacyl-[acyl-carrier protein] reductase: bwei_0268, bwei_1106, bwei_1172, bwei_1384, bwei_1600, bwei_1850, bwei_3177.
(8) 3-Hydroxypimeloyl-[acp] methyl ester => Enoylpimeloyl-[acp] methyl ester. 3-Hydroxypimeloyl-[acp] methyl ester <=> Enoylpimeloyl-[acp] methyl ester + H2O (R10121, EC 4.2.1.59). Catalysed by 3-hydroxyacyl-[acyl-carrier-protein] dehydratase: fabZ1, fabZ2.
(9) Enoylpimeloyl-[acp] methyl ester => Pimeloyl-[acyl-carrier protein] methyl ester. Enoylpimeloyl-[acp] methyl ester + NADPH + H+ <=> Pimeloyl-[acyl-carrier protein] methyl ester + NADP+ (R10122, EC 1.3.1.10). Catalysed by enoyl-[acyl-carrier protein] reductase I: fabI.
(10) Pimeloyl-[acyl-carrier protein] methyl ester => Pimeloyl-[acyl-carrier protein]. Pimeloyl-[acyl-carrier protein] methyl ester + H2O <=> Pimeloyl-[acyl-carrier protein] + Methanol (R09725, EC 3.1.1.85). Catalysed by pimeloyl-[acyl-carrier protein] methyl ester esterase: bioH (bwei_0832).

## Biotin biosynthesis, pimeloyl-ACP/CoA => biotin (module M00123, complete in this genome)
(1) Pimeloyl-[acyl-carrier protein] => 8-Amino-7-oxononanoate. Pimeloyl-[acyl-carrier protein] + L-Alanine <=> 8-Amino-7-oxononanoate + Acyl-carrier protein + CO2 (R10124, EC 2.3.1.47). Catalysed by 8-amino-7-oxononanoate synthase: bioF (bwei_0831).
(2) New starting compound: Pimeloyl-CoA => 8-Amino-7-oxononanoate. Pimeloyl-CoA + L-Alanine <=> 8-Amino-7-oxononanoate + CoA + CO2 (R03210, EC 2.3.1.47). Catalysed by 8-amino-7-oxononanoate synthase: bioF.
(3) 8-Amino-7-oxononanoate => 7,8-Diaminononanoate. S-Adenosyl-L-methionine + 8-Amino-7-oxononanoate <=> S-Adenosyl-4-methylthio-2-oxobutanoate + 7,8-Diaminononanoate (R03231, EC 2.6.1.62). Catalysed by adenosylmethionine---8-amino-7-oxononanoate aminotransferase: bioA (bwei_0829).
(4) 7,8-Diaminononanoate => Dethiobiotin. ATP + 7,8-Diaminononanoate + CO2 <=> ADP + Orthophosphate + Dethiobiotin (R03182, EC 6.3.3.3). Catalysed by dethiobiotin synthetase: bioD (bwei_0830).
(5) Dethiobiotin => Biotin. Dethiobiotin + Sulfur donor + 2 S-Adenosyl-L-methionine + 2 e- + 2 H+ <=> Biotin + 2 L-Methionine + 2 5'-Deoxyadenosine (R01078, EC 2.8.1.6). Catalysed by biotin synthase: bioB (bwei_0834).

## Further reactions
  8-Amino-7-(carboxyamino)nonanoate => Dethiobiotin. 8-Amino-7-(carboxyamino)nonanoate + ATP <=> Dethiobiotin + ADP + Orthophosphate (R12934, EC 6.3.3.3). Catalysed by dethiobiotin synthetase: bioD.
  Biotin => Biotinyl-5'-AMP. ATP + Biotin <=> Diphosphate + Biotinyl-5'-AMP (R01074, EC 6.3.4.15). Catalysed by BirA family transcriptional regulator, biotin operon repressor / biotin---[acetyl-CoA-carboxylase] ligase: birA (bwei_3452).
  Biotinyl-5'-AMP => Holo-[carboxylase]. Biotinyl-5'-AMP + Apo-[carboxylase] <=> AMP + Holo-[carboxylase] (R05145, EC 6.3.4.15). Catalysed by BirA family transcriptional regulator, biotin operon repressor / biotin---[acetyl-CoA-carboxylase] ligase: birA.

## Compounds on the reference map, across all species
L-Lysine; Urea; Biotin; 7,8-Diaminononanoate; Pimeloyl-CoA; 8-Amino-7-oxononanoate; Malonyl-[acyl-carrier protein]; Biotinyl-CoA; Dethiobiotin; Pimelate; Biocytin; Biotinyl-5'-AMP; Holo-[carboxylase]; Malonyl-[acp] methyl ester; Pimeloyl-[acyl-carrier protein]; Pimeloyl-[acyl-carrier protein] methyl ester; 3-Ketoglutaryl-[acp] methyl ester; 3-Hydroxyglutaryl-[acp] methyl ester; Enoylglutaryl-[acp] methyl ester; Glutaryl-[acp] methyl ester; 3-Ketopimeloyl-[acp] methyl ester; 3-Hydroxypimeloyl-[acp] methyl ester; Enoylpimeloyl-[acp] methyl ester; Bisnorbiotin; Tetranorbiotin; Biotin sulfoxide; Biotin sulfone; Long-chain acyl-[acyl-carrier protein]; 8-Amino-7-(carboxyamino)nonanoate

## Modules complete in this genome
  Biotin biosynthesis, pimeloyl-ACP/CoA => biotin (M00123)
  Pimeloyl-ACP biosynthesis, BioC-BioH pathway, malonyl-ACP => pimeloyl-ACP (M00572)

## Related pathways
  Fatty acid biosynthesis; Lysine degradation
